N-acetylneuraminate degradation in Lentilactobacillus senioris DSM 24302 = JCM 17472

Class: Amino-sugar metabolism. Proteins placed by automatic annotation (unreviewed entries).

Sub-pathway: D-fructose 6-phosphate from N-acetylneuraminate
Step 5 of 5: glucosamine-6-phosphate deaminase (EC 3.5.99.6). Genes: nagB (FC56_GL000212, A0A0R2D0L1)
  alpha-D-glucosamine 6-phosphate + H2O = beta-D-fructose 6-phosphate + NH4(+) [RHEA:12172]
